Pathway: Propanoate metabolism - Proteus sp. CD3
KEGG pathway prot00640
Organism: Proteus sp. CD3 (Prokaryotes > Bacteria > Enterobacteria > Proteus)
The steps and any description are KEGG's general ones. This genome's genes are matched to them by orthology.
Class: Metabolism > Carbohydrate metabolism

Reactions
* Propenoyl-CoA <=> 3-Hydroxypropionyl-CoA. 3-Hydroxypropionyl-CoA <=> Propenoyl-CoA + H2O (R03045, EC 4.2.1.17). Catalysed by 3-hydroxyacyl-CoA dehydrogenase / enoyl-CoA hydratase / 3-hydroxybutyryl-CoA epimerase: BTA34_10690; 3-hydroxyacyl-CoA dehydrogenase / enoyl-CoA hydratase / 3-hydroxybutyryl-CoA epimerase / enoyl-CoA isomerase: BTA34_00735.
* Propanoyl-CoA => (S)-Methylmalonyl-CoA. ATP + Propanoyl-CoA + HCO3- <=> ADP + Orthophosphate + (S)-Methylmalonyl-CoA (R01859, EC 6.4.1.3). Catalysed by acetyl-CoA/propionyl-CoA/long-chain acyl-CoA carboxylase, biotin carboxylase, biotin carboxyl carrier protein: BTA34_00805.
* (Z)-But-2-ene-1,2,3-tricarboxylate <=> (2S,3R)-3-Hydroxybutane-1,2,3-tricarboxylate. (2S,3R)-3-Hydroxybutane-1,2,3-tricarboxylate <=> (Z)-But-2-ene-1,2,3-tricarboxylate + H2O (R04425, EC 4.2.1.99). Catalysed by aconitate hydratase 2 / 2-methylisocitrate dehydratase: BTA34_11685; aconitate hydratase A / 2-methylisocitrate dehydratase: BTA34_07035.
* (2S,3R)-3-Hydroxybutane-1,2,3-tricarboxylate <=> Succinate. (2S,3R)-3-Hydroxybutane-1,2,3-tricarboxylate <=> Pyruvate + Succinate (R00409, EC 4.1.3.30). Catalysed by isocitrate/methylisocitrate lyase: BTA34_15090.
* Propanoyl-CoA <=> Propionyladenylate. Propionyladenylate + CoA <=> AMP + Propanoyl-CoA (R00926, EC 6.2.1.1). Catalysed by acetyl-CoA synthetase: BTA34_16500.
* Propionyladenylate <=> Propanoate. ATP + Propanoate <=> Diphosphate + Propionyladenylate (R01354, EC 6.2.1.1). Catalysed by acetyl-CoA synthetase: BTA34_16500.
* Propanoyl phosphate <=> Propanoyl-CoA. Propanoyl-CoA + Orthophosphate <=> Propanoyl phosphate + CoA (R00921, EC 2.3.1.8). Catalysed by phosphate acetyltransferase: BTA34_10520; putative phosphotransacetylase: BTA34_14830.
* 2-Oxobutanoate <=> Propanoyl-CoA. 2-Oxobutanoate + CoA <=> Propanoyl-CoA + Formate (R06987, EC 2.3.1.54). Catalysed by formate C-acetyltransferase: BTA34_04775.
* Enzyme N6-(dihydrolipoyl)lysine => Enzyme N6-(lipoyl)lysine. Enzyme N6-(dihydrolipoyl)lysine + NAD+ <=> Enzyme N6-(lipoyl)lysine + NADH + H+ (R07618, EC 1.8.1.4). Catalysed by dihydrolipoyl dehydrogenase: BTA34_11690.
* Propanoate <=> Propanoyl phosphate. ATP + Propanoate <=> ADP + Propanoyl phosphate (R01353, EC 2.7.2.1). Catalysed by acetate kinase: BTA34_10515.
* Propenoyl-CoA => Propanoyl-CoA. Propanoyl-CoA + NADP+ <=> Propenoyl-CoA + NADPH + H+ (R00919, EC 1.3.1.-). Catalysed by acrylyl-CoA reductase (NADPH): BTA34_01190.
* Acetyl-CoA => Malonyl-CoA. ATP + Acetyl-CoA + HCO3- <=> ADP + Orthophosphate + Malonyl-CoA (R00742, EC 6.4.1.2). Catalysed by acetyl-CoA carboxylase, biotin carboxylase subunit: BTA34_01175; acetyl-CoA carboxylase carboxyl transferase subunit alpha: BTA34_07610, BTA34_13190; acetyl-CoA carboxylase carboxyl transferase subunit beta: BTA34_10595; acetyl-CoA carboxylase biotin carboxyl carrier protein: BTA34_01180; acetyl-CoA/propionyl-CoA/long-chain acyl-CoA carboxylase, biotin carboxylase, biotin carboxyl carrier protein: BTA34_00805.
* Succinate <=> Succinyl-CoA. ATP + Succinate + CoA <=> ADP + Orthophosphate + Succinyl-CoA (R00405, EC 6.2.1.5). Catalysed by succinyl-CoA synthetase alpha subunit: BTA34_04035; succinyl-CoA synthetase beta subunit: BTA34_04030.
* Glycerone phosphate => Methylglyoxal. Glycerone phosphate <=> Methylglyoxal + Orthophosphate (R01016, EC 4.2.3.3). Catalysed by methylglyoxal synthase: BTA34_05035.
* Methylglyoxal => Hydroxyacetone. Methylglyoxal + NADPH + H+ <=> Hydroxyacetone + NADP+ (R02528, EC 1.1.1.-). Catalysed by NADP-dependent alcohol dehydrogenase: BTA34_01840.
* Hydroxyacetone => Propane-1,2-diol. Propane-1,2-diol + NAD+ <=> Hydroxyacetone + NADH + H+ (R10717, EC 1.1.1.6). Catalysed by glycerol dehydrogenase: gldA (BTA34_01010), BTA34_15105.
* (S)-Lactaldehyde <=> Methylglyoxal. (S)-Lactaldehyde + NAD+ <=> Methylglyoxal + NADH + H+ (R10715, EC 1.1.1.6). Catalysed by glycerol dehydrogenase: gldA, BTA34_15105.
* Propanal => Propane-1-ol. Propane-1-ol + NAD+ <=> Propanal + NADH + H+ (R02377, EC 1.1.1.202). Catalysed by 1,3-propanediol dehydrogenase: BTA34_07230.

Compounds on the reference map, across all species
Acetyl-CoA; Oxaloacetate; Succinate; Thiamin diphosphate; Malonyl-CoA; Succinyl-CoA; beta-Alanine; Propanoyl-CoA; 2-Oxobutanoate; Glycerone phosphate; Propanoate; (S)-Lactate; 3-Oxopropanoate; (S)-Lactaldehyde; Propanal; Acrylic acid; Methylglyoxal; Propane-1,2-diol; (S)-Methylmalonyl-CoA; Propynoate; Lactoyl-CoA; Propenoyl-CoA; 3-Hydroxypropanoate; (R)-Methylmalonyl-CoA; Methylmalonate; 2-Methylcitrate; beta-Alanyl-CoA; Propanoyl phosphate; (Z)-But-2-ene-1,2,3-tricarboxylate; (2S,3R)-3-Hydroxybutane-1,2,3-tricarboxylate; Hydroxyacetone; 3-Hydroxypropionyl-CoA; Propane-1-ol; Propionyladenylate; 2-Hydroxybutanoic acid; 3-Oxopropionyl-CoA; (S)-Methylmalonate semialdehyde; Enzyme N6-(lipoyl)lysine; Enzyme N6-(dihydrolipoyl)lysine; 2-(alpha-Hydroxypropyl)thiamine diphosphate; Enzyme N6-(S-propyldihydrolipoyl)lysine; 2-Methyl-trans-aconitate

Related pathways
* Glycolysis / Gluconeogenesis; Citrate cycle (TCA cycle); Glycine, serine and threonine metabolism; Cysteine and methionine metabolism; Valine, leucine and isoleucine degradation; beta-Alanine metabolism; Pyruvate metabolism; C5-Branched dibasic acid metabolism; Pantothenate and CoA biosynthesis
